Organism: Brassica oleracea
Source: MapMan bin assignment (PLAZA 5.0)

Genes assigned to this bin (3):
- BolC4t22470H
- BolC1t01360H
- BolC4t27552H

MapMan bin: RNA processing > pre-mRNA splicing > U2-type-intron-specific major spliceosome > U5 small nuclear ribonucleoprotein particle (snRNP) > protein factor (PRPF8/SUS2)
Identifier: 16.2.1.4.4
Parent bin: RNA processing > pre-mRNA splicing > U2-type-intron-specific major spliceosome > U5 small nuclear ribonucleoprotein particle (snRNP)
